A KEGG organism pathway
Organism: Leifsonia xyli subsp. xyli CTCB07 (Prokaryotes > Bacteria > Actinomycetota > Leifsonia)
The steps and any description are KEGG's general ones. This genome's genes are matched to them by orthology.

## Reaction sequence 1
Step 1: L-Aspartate => 4-Phospho-L-aspartate. ATP + L-Aspartate <=> ADP + 4-Phospho-L-aspartate (R00480, EC 2.7.2.4). Catalysed by aspartate kinase: lysC (Lxx03450).
Step 2: 4-Phospho-L-aspartate => L-Aspartate 4-semialdehyde. L-Aspartate 4-semialdehyde + Orthophosphate + NADP+ <=> 4-Phospho-L-aspartate + NADPH + H+ (R02291, EC 1.2.1.11). Catalysed by aspartate-semialdehyde dehydrogenase: asd (Lxx03460).
Step 3: L-Aspartate 4-semialdehyde => (2S,4S)-4-Hydroxy-2,3,4,5-tetrahydrodipicolinate. L-Aspartate 4-semialdehyde + Pyruvate <=> (2S,4S)-4-Hydroxy-2,3,4,5-tetrahydrodipicolinate + H2O (R10147, EC 4.3.3.7). Catalysed by 4-hydroxy-tetrahydrodipicolinate synthase: dapA (Lxx10270).
Step 4: (2S,4S)-4-Hydroxy-2,3,4,5-tetrahydrodipicolinate => 2,3,4,5-Tetrahydrodipicolinate. 2,3,4,5-Tetrahydrodipicolinate + NAD+ + H2O <=> (2S,4S)-4-Hydroxy-2,3,4,5-tetrahydrodipicolinate + NADH + H+ (R04198, EC 1.17.1.8). Catalysed by 4-hydroxy-tetrahydrodipicolinate reductase: dapB (Lxx16160). Alternatively: 2,3,4,5-Tetrahydrodipicolinate + NADP+ + H2O <=> (2S,4S)-4-Hydroxy-2,3,4,5-tetrahydrodipicolinate + NADPH + H+ (R04199, EC 1.17.1.8). Catalysed by 4-hydroxy-tetrahydrodipicolinate reductase: dapB.
Step 5: 2,3,4,5-Tetrahydrodipicolinate => N-Succinyl-2-L-amino-6-oxoheptanedioate. Succinyl-CoA + 2,3,4,5-Tetrahydrodipicolinate + H2O <=> CoA + N-Succinyl-2-L-amino-6-oxoheptanedioate (R04365, EC 2.3.1.117). Catalysed by 2,3,4,5-tetrahydropyridine-2,6-dicarboxylate N-succinyltransferase: dapD (Lxx09040).
Step 6: N-Succinyl-2-L-amino-6-oxoheptanedioate <=> N-Succinyl-LL-2,6-diaminoheptanedioate. N-Succinyl-LL-2,6-diaminoheptanedioate + 2-Oxoglutarate <=> N-Succinyl-2-L-amino-6-oxoheptanedioate + L-Glutamate (R04475, EC 2.6.1.17). Catalysed by acetylornithine/N-succinyldiaminopimelate aminotransferase: argD (Lxx06060).
Step 7: N-Succinyl-LL-2,6-diaminoheptanedioate => LL-2,6-Diaminoheptanedioate. N-Succinyl-LL-2,6-diaminoheptanedioate + H2O <=> Succinate + LL-2,6-Diaminoheptanedioate (R02734, EC 3.5.1.18). Catalysed by succinyl-diaminopimelate desuccinylase: dapE (Lxx09050).
Step 8: LL-2,6-Diaminoheptanedioate <=> meso-2,6-Diaminoheptanedioate (R02735, EC 5.1.1.7). Catalysed by diaminopimelate epimerase: dapF (Lxx15970).
Step 9: meso-2,6-Diaminoheptanedioate => L-Lysine. meso-2,6-Diaminoheptanedioate <=> L-Lysine + CO2 (R00451, EC 4.1.1.20). Catalysed by diaminopimelate decarboxylase: lysA (Lxx06860).

## Further reactions
* 2-Oxoadipate <=> L-2-Aminoadipate. L-2-Aminoadipate + 2-Oxoglutarate <=> 2-Oxoadipate + L-Glutamate (R01939, EC 2.6.1.39). Catalysed by 2-aminoadipate transaminase: avtA (Lxx25240).
* meso-2,6-Diaminoheptanedioate => UDP-N-acetylmuramoyl-L-alanyl-gamma-D-glutamyl-meso-2,6-diaminopimelate. ATP + UDP-N-acetylmuramoyl-L-alanyl-D-glutamate + meso-2,6-Diaminoheptanedioate <=> ADP + Orthophosphate + UDP-N-acetylmuramoyl-L-alanyl-gamma-D-glutamyl-meso-2,6-diaminopimelate (R02788, EC 6.3.2.13). Catalysed by UDP-N-acetylmuramoyl-L-alanyl-D-glutamate--2,6-diaminopimelate ligase: murE (Lxx15310).
* UDP-N-acetylmuramoyl-L-alanyl-gamma-D-glutamyl-meso-2,6-diaminopimelate => UDP-N-acetylmuramoyl-L-alanyl-D-glutamyl-6-carboxy-L-lysyl-D-alanyl-D-alanine. ATP + UDP-N-acetylmuramoyl-L-alanyl-gamma-D-glutamyl-meso-2,6-diaminopimelate + D-Alanyl-D-alanine <=> ADP + Orthophosphate + UDP-N-acetylmuramoyl-L-alanyl-D-glutamyl-6-carboxy-L-lysyl-D-alanyl-D-alanine (R04617, EC 6.3.2.10). Catalysed by UDP-N-acetylmuramoyl-tripeptide--D-alanyl-D-alanine ligase: murF (Lxx15300).
* L-Homoserine <=> L-Aspartate 4-semialdehyde. L-Homoserine + NAD+ <=> L-Aspartate 4-semialdehyde + NADH + H+ (R01773, EC 1.1.1.3). Catalysed by homoserine dehydrogenase: thrA (Lxx06870).
* L-Homoserine <=> L-Aspartate 4-semialdehyde. L-Homoserine + NADP+ <=> L-Aspartate 4-semialdehyde + NADPH + H+ (R01775, EC 1.1.1.3). Catalysed by homoserine dehydrogenase: thrA.

This pathway is Lysine biosynthesis - Leifsonia xyli subsp. xyli CTCB07.
KEGG pathway lxx00300
Class: Metabolism > Amino acid metabolism

## Modules complete in this genome
* Lysine biosynthesis, succinyl-DAP pathway, aspartate => lysine (M00016)
